Organism: Brachypodium distachyon
Source: MapMan bin assignment (PLAZA 5.0)

Acids (21):
Bradi1g13827 LOC100822226 LOC100822857 LOC100822892 LOC100823447 LOC100827187 LOC100827960 LOC100828562 LOC100828645 LOC100831298 LOC100831497 LOC100831737 LOC100832185 LOC100832399 LOC100832429 LOC100834202 LOC100834272 LOC100838290 LOC100839092 LOC100844015 LOC100846818

Histidine (12):
- Bradi5g09041
- Bradi5g09046
- LOC100821967 (ATP phosphoribosyltransferase, chloroplastic)
- LOC100824469 (histidinol dehydrogenase, chloroplastic)
- LOC100827679 (histidinol-phosphate aminotransferase, chloroplastic)
- LOC100830050 (imidazole glycerol phosphate synthase hisHF, chloroplastic)
- LOC100831433 (ribose-phosphate pyrophosphokinase 3, chloroplastic)
- LOC100834502 (ribose-phosphate pyrophosphokinase 4)
- LOC100838580 (bifunctional phosphatase IMPL2, chloroplastic)
- LOC100840720 (histidine biosynthesis bifunctional protein hisIE, chloroplastic)
- LOC100843014 (imidazoleglycerol-phosphate dehydratase)
- LOC100845389 (1-(5-phosphoribosyl)-5-[(5-phosphoribosylamino)methylideneamino] imidazole-4-carboxamide isomerase, chloroplastic)

Arginine and ornithine transporter (1):
- LOC100832527 (mitochondrial arginine transporter BAC1)

MapMan bin: Amino acid metabolism > biosynthesis > glutamate family
Identifier: 4.1.1
Parent bin: Amino acid metabolism > biosynthesis
Child terms with annotated genes: Amino acid metabolism > biosynthesis > glutamate family > glutamate-derived amino acids (21); Amino acid metabolism > biosynthesis > glutamate family > histidine (12); Amino acid metabolism > biosynthesis > glutamate family > arginine and ornithine transporter (1)
